1-deoxy-D-xylulose 5-phosphate biosynthesis in Solemya velum gill symbiont

Class: Metabolic intermediate biosynthesis. Proteins placed by automatic annotation (unreviewed entries).

Sub-pathway: 1-deoxy-D-xylulose 5-phosphate from D-glyceraldehyde 3-phosphate and pyruvate
Step 1 of 1: 1-deoxy-D-xylulose-5-phosphate synthase (EC 2.2.1.7). Genes: ispC (JV46_27320, A0A0B0H8W8)
  D-glyceraldehyde 3-phosphate + pyruvate + H(+) = 1-deoxy-D-xylulose 5-phosphate + CO2 [RHEA:12605]
